Pathway: DNA replication - Fructilactobacillus ixorae
KEGG pathway fix03030
Organism: Fructilactobacillus ixorae (Prokaryotes > Bacteria > Bacilli > Fructilactobacillus)
Genes are placed on KEGG's reference pathway by orthology. The organism may not use every step.
Class: Genetic Information Processing > Replication and repair

## Genes
  M8332_02005: 3'-5' exonuclease [K02342; EC 2.7.7.7]
  M8332_02875: exonuclease domain-containing protein [K02342; EC 2.7.7.7]
  dnaE (M8332_03765): DNA polymerase III subunit alpha [K02337; EC 2.7.7.7]
  M8332_03995: PolC-type DNA polymerase III [K03763; EC 2.7.7.7]
  dnaX (M8332_01715): DNA polymerase III subunit gamma/tau [K02343; EC 2.7.7.7]
  holB (M8332_01750): DNA polymerase III subunit delta' [K02341; EC 2.7.7.7]
  holA (M8332_04340): DNA polymerase III subunit delta [K02340; EC 2.7.7.7]
  dnaN (M8332_00010): DNA polymerase III subunit beta [K02338; EC 2.7.7.7]
  dnaB (M8332_00060): replicative DNA helicase [K02314; EC 5.6.2.3]
  dnaG (M8332_03790): DNA primase [K02316; EC 2.7.7.101]
  ssb (M8332_00040): single-stranded DNA-binding protein [K03111]
  ssb (M8332_07055): single-stranded DNA-binding protein [K03111]
  M8332_00875: ribonuclease H family protein [K03469; EC 3.1.26.4]
  M8332_03500: ribonuclease HI family protein [K03469; EC 3.1.26.4]
  M8332_03650: ribonuclease HII [K03470; EC 3.1.26.4]
  polA (M8332_03025): DNA polymerase I [K02335; EC 2.7.7.7]
  ligA (M8332_05025): NAD-dependent DNA ligase LigA [K01972; EC 6.5.1.2]
